# RNA polymerase - Flavobacterium gilvum
KEGG pathway fgl03020
Organism: Flavobacterium gilvum (Prokaryotes > Bacteria > Bacteroidota > Flavobacterium)
Projected from a reference pathway through KEGG orthologs, so not all of it need apply to this organism.
Class: Genetic Information Processing > Transcription

## Genes
  EM308_08060: DNA-directed RNA polymerase subunit beta [K03043; EC 2.7.7.6]
  EM308_08065: DNA-directed RNA polymerase subunit beta' [K03046; EC 2.7.7.6]
  EM308_00885: DNA-directed RNA polymerase subunit alpha [K03040; EC 2.7.7.6]
